EMBL GEMs Thermodesulforhabdus norvegica DSM 9990: Lysine metabolism
Organism: Thermodesulforhabdus norvegica DSM 9990
6 reactions and 5 genes.
The model file names no subsystems; reactions are grouped by the subsystem or pathway that their identifiers have in BiGG, VMH, KEGG or MetaCyc, so a group may be only a fragment of its pathway.

1. Lysine oxygenase (LYSMO), EC 1.13.12.2
   L-Lysine + O2 -> CO2 + H+ + H2O + 5-Aminopentanamide  (cytosol)

2. APENTAMAH, EC 3.5.1.30
   H2O + 5-Aminopentanamide -> 5-Aminopentanoate + Ammonia  (cytosol)
   Genes: WP_093396518.1

3. 5-aminopentanoate:2-oxoglutarate aminotransferase (APTNAT), EC 2.6.1.48
   2-Oxoglutarate + 5-Aminopentanoate <-> L-Glutamate + 5-Oxopentanoate  (cytosol)
   Genes: WP_093395269.1

4. Glutarate-semialdehyde:NAD+ oxidoreductase (OXPTNDH), EC 1.2.1.20
   H2O + NAD+ + 5-Oxopentanoate -> 2 H+ + NADH + Glutarate  (cytosol)
   Genes: WP_093393763.1 or WP_093394072.1

5. Glutaryl-CoA synthetase (GLCOAS), EC 6.2.1.6
   ATP + CoA + Glutarate -> ADP + Phosphate + Glutaryl-CoA  (cytosol)
   Genes: WP_093393797.1

6. Glutaryl-CoA dehydrogenase (citosol) (GLUTCOADHc), EC 1.3.99.7
   FAD + H+ + Glutaryl-CoA -> Crotonoyl-CoA + CO2 + FADH2  (cytosol)

Genes: WP_093396518.1, WP_093395269.1, WP_093393797.1, WP_093393763.1, WP_093394072.1